Coenzyme metabolism > pyridoxalphosphate biosynthesis > pyridoxal 5'-phosphate synthase complex > synthase component
Salvia bowleyana, MapMan bin assignment (PLAZA 5.0)

Identifier: 7.7.1.1
Parent bin: Coenzyme metabolism > pyridoxalphosphate biosynthesis > pyridoxal 5'-phosphate synthase complex

Genes assigned to this bin (2):
- SalBow2G1041
- SalBow2G1130
